Organism: Gilliamella bombicola. Proteins placed by automatic annotation (unreviewed entries).

Sub-pathway: (S)-lactate from pyruvate
Step 1 of 1: L-lactate dehydrogenase (EC 1.1.1.27). Genes: ldh (GA0061081_10135, A0A1C3YPD9)
  (S)-lactate + NAD(+) = pyruvate + NADH + H(+) [RHEA:23444]

Pathway: pyruvate fermentation to lactate (fermentation) in Gilliamella bombicola.
